EMBL GEMs Parabacteroides chartae DSM 24967: Threonine and Lysine Metabolism
Organism: Parabacteroides chartae DSM 24967
13 reactions and 11 genes.
The model file names no subsystems; reactions are grouped by the subsystem or pathway that their identifiers have in BiGG, VMH, KEGG or MetaCyc, so a group may be only a fragment of its pathway.

reaction | equation | compartment | EC | gene rule | PMID
Aspartate kinase | L-Aspartate + ATP <=> 4-Phospho-L-aspartate + ADP | cytosol | 2.7.2.4 | B5X57_RS15245 or thrA | -
Aspartate-semialdehyde dehydrogenase | L-Aspartate 4-semialdehyde + NADP+ + Phosphate <=> 4-Phospho-L-aspartate + H+ + NADPH | cytosol | 1.2.1.11 | B5X57_RS03115 | -
L-allo-threonine dehydrogenase | L-Allo-threonine + NADP+ <=> L-2-Amino-3-oxobutanoate + H+ + NADPH | cytosol | 1.1.1.381 | B5X57_RS07430 | -
Homoserine dehydrogenase (NADPH) | L-Homoserine + NADP+ <=> L-Aspartate 4-semialdehyde + H+ + NADPH | cytosol | 1.1.1.3 | thrA | -
Dihydrodipicolinate synthase | L-Aspartate 4-semialdehyde + Pyruvate => 2,3-Dihydrodipicolinate + H+ + 2 H2O | cytosol | - | dapA | -
Dihydrodipicolinate reductase (NADPH) | 2,3-Dihydrodipicolinate + H+ + NADPH => NADP+ + 2,3,4,5-Tetrahydrodipicolinate | cytosol | 1.3.1.26 | dapB | -
Tetrahydrodipicolinate succinylase | H2O + Succinyl-CoA + 2,3,4,5-Tetrahydrodipicolinate => CoA + N-Succinyl-2-L-amino-6-oxoheptanedioate | cytosol | 2.3.1.117 | B5X57_RS13695 | -
Succinyldiaminopimelate transaminase | 2-Oxoglutarate + N-Succinyl-LL-2,6-diaminoheptanedioate <=> L-Glutamate + N-Succinyl-2-L-amino-6-oxoheptanedioate | cytosol | 2.6.1.17 | B5X57_RS14275 | -
Homoserine kinase | ATP + L-Homoserine => ADP + H+ + O-Phospho-L-homoserine | cytosol | 2.7.1.39 | - | -
Threonine synthase | H2O + O-Phospho-L-homoserine => Phosphate + L-Threonine | cytosol | 4.2.3.1 | thrC | -
Succinyl-diaminopimelate desuccinylase | H2O + N-Succinyl-LL-2,6-diaminoheptanedioate => LL-2,6-Diaminoheptanedioate + Succinate | cytosol | 3.5.1.18 | - | -
Diaminopimelate epimerase | LL-2,6-Diaminoheptanedioate <=> Meso-2,6-Diaminoheptanedioate | cytosol | 5.1.1.7 | dapF | -
Diaminopimelate decarboxylase | Meso-2,6-Diaminoheptanedioate + H+ => CO2 + L-Lysine | cytosol | 4.1.1.20 | lysA | -

Genes: B5X57_RS03115, B5X57_RS15245, thrA, B5X57_RS07430, lysA, dapF, dapB, dapA, B5X57_RS14275, B5X57_RS13695, thrC